Serine biosynthesis in Thiohalobacter thiocyanaticus FOKN1

Genome GCF_002356355.1 (Gammaproteobacteria); 4 of 4 orthologous groups present.

- SerA, Phosphoglycerate dehydrogenase (COG0111; EC 1.1.1.95): CFK21_RS10675 (WP_096366640.1, 387 aa)
  (2R)-3-phosphoglycerate + NAD(+) = 3-phosphooxypyruvate + NADH + H(+)
- SerC, Phosphoserine aminotransferase (COG1932; EC 2.6.1.52): CFK21_RS10680 (WP_096366641.1, 360 aa)
  (1) O-phospho-L-serine + 2-oxoglutarate = 3-phosphooxypyruvate + L-glutamate. (2) 4-(phosphooxy)-L-threonine + 2-oxoglutarate = (R)-3-hydroxy-2-oxo-4-phosphooxybutanoate + L-glutamate
- SerB, Phosphoserine phosphatase (COG0560; EC 3.1.3.3): CFK21_RS13530 (WP_096367148.1, 218 aa)
  (1) O-phospho-L-serine + H2O = L-serine + phosphate. (2) O-phospho-D-serine + H2O = D-serine + phosphate
- GlyA, Glycine/serine hydroxymethyltransferase (COG0112; EC 2.1.2.1): CFK21_RS05800 (WP_096365640.1, 418 aa)
  (6R)-5,10-methylene-5,6,7,8-tetrahydrofolate + glycine + H2O = (6S)-5,6,7,8-tetrahydrofolate + L-serine
